DNA replication in Bradyrhizobium australiense

Class: Genetic information processing. Proteins placed by automatic annotation (unreviewed entries).

Member: ribonucleoside-diphosphate reductase (EC 1.17.4.1). Genes: HCN58_32650 (A0A7Y4GYA6), HCN58_32655 (A0A7Y4GZ21)
  a 2'-deoxyribonucleoside 5'-diphosphate + [thioredoxin]-disulfide + H2O = a ribonucleoside 5'-diphosphate + [thioredoxin]-dithiol [RHEA:23252]
